A KEGG organism pathway
Organism: Bifidobacterium dentium Bd1 (Prokaryotes > Bacteria > Actinomycetota > Bifidobacterium)
Derived from the reference map by orthology, which does not show that the pathway is active here.

## Reactions
- 1D-myo-Inositol 3-phosphate => myo-Inositol. 1D-myo-Inositol 3-phosphate + H2O <=> myo-Inositol + Orthophosphate (R01187, EC 3.1.3.25). Catalysed by myo-inositol-1(or 4)-monophosphatase: BDP_0753.
- Inositol 1-phosphate => myo-Inositol. Inositol 1-phosphate + H2O <=> myo-Inositol + Orthophosphate (R01185, EC 3.1.3.25). Catalysed by myo-inositol-1(or 4)-monophosphatase: BDP_0753.
- Glycerone phosphate => D-Glyceraldehyde 3-phosphate. D-Glyceraldehyde 3-phosphate <=> Glycerone phosphate (R01015, EC 5.3.1.1). Catalysed by triosephosphate isomerase (TIM): BDP_1139.
- 1D-myo-Inositol 3-phosphate => 1-Phosphatidyl-1D-myo-inositol 3-phosphate. 1D-myo-Inositol 3-phosphate + CDP-diacylglycerol <=> 1-Phosphatidyl-1D-myo-inositol 3-phosphate + CMP (R13328, EC 2.7.8.-). Catalysed by phosphatidylinositol phosphate synthase: pgsA2 (BDP_1181).
- myo-Inositol 4-phosphate => myo-Inositol. myo-Inositol 4-phosphate + H2O <=> myo-Inositol + Orthophosphate (R01186, EC 3.1.3.25). Catalysed by myo-inositol-1(or 4)-monophosphatase: BDP_0753.
- D-Glucose 6-phosphate <=> 1D-myo-Inositol 3-phosphate (R07324, EC 5.5.1.4). Catalysed by myo-inositol-1-phosphate synthase: BDP_0245.

Name of this pathway: Inositol phosphate metabolism - Bifidobacterium dentium Bd1
KEGG pathway bde00562
Class: Metabolism > Carbohydrate metabolism
